DNA damage response > base excision repair (BER) > formamidopyrimidine-DNA glycosylase (FPG1)
Lonicera japonica, MapMan bin assignment (PLAZA 5.0)

Identifier: 14.5.1
Parent bin: DNA damage response > base excision repair (BER)

Genes assigned to this bin (1):
- Lj5A75T43
